Hexose metabolism in Elizabethkingia occulta

Class: Carbohydrate metabolism. Proteins placed by automatic annotation (unreviewed entries).

Member: aldose 1-epimerase (EC 5.1.3.3). Genes: BAZ10_17460 (A0A1T3MYJ9)
  alpha-D-glucose = beta-D-glucose [RHEA:10264]
